Citric Acid Cycle in Tepidanaerobacter syntrophicus JL
Subsystem of EMBL GEMs Tepidanaerobacter syntrophicus JL, a genome-scale metabolic model of Tepidanaerobacter syntrophicus JL. It holds 6 reactions and 7 genes.
The model file names no subsystems; reactions are grouped by the subsystem or pathway that their identifiers have in BiGG, VMH, KEGG or MetaCyc, so a group may be only a fragment of its pathway.

- Citrate ⇌ Isocitrate in the cytosol. Aconitase (EC 4.2.1.3), encoded by WP_059031835.1.
- Cis-Aconitate + H2O ⇌ Isocitrate in the cytosol. Aconitase (half-reaction B, Isocitrate hydro-lyase) (EC 4.2.1.3), encoded by WP_059031835.1.
- Citrate ⇌ Cis-Aconitate + H2O in the cytosol. Aconitase (half-reaction A, Citrate hydro-lyase) (EC 4.2.1.3), encoded by WP_059031835.1.
- Fumarate + H2O ⇌ L-Malate in the cytosol. Fumarase (EC 4.2.1.2), encoded by WP_059032642.1 and WP_059032643.1.
- L-Malate + NAD+ ⇌ H+ + NADH + Oxaloacetate in the cytosol. Malate dehydrogenase (EC 1.1.1.37), encoded by WP_059031897.1 or WP_059033107.1.
- FADH2 + Fumarate → FAD + Succinate in the cytosol. Succinate dehydrogenase (EC 1.3.5.1), encoded by WP_059031662.1 or WP_059031665.1.

Genes: WP_059031835.1, WP_059032642.1, WP_059032643.1, WP_059031897.1, WP_059033107.1, WP_059031662.1, WP_059031665.1